A KEGG organism pathway
Organism: Bombilactobacillus folatiphilus (Prokaryotes > Bacteria > Bacilli > Bombilactobacillus)
Derived from the reference map by orthology, which does not show that the pathway is active here.
Only part of this genome's gene assignments is listed here.

## Reactions
- Shikimate => Shikimate 3-phosphate. ATP + Shikimate <=> ADP + Shikimate 3-phosphate (R02412, EC 2.7.1.71). Catalysed by shikimate kinase: MOO45_01535.
- Shikimate 3-phosphate <=> 5-O-(1-Carboxyvinyl)-3-phosphoshikimate. Phosphoenolpyruvate + Shikimate 3-phosphate <=> Orthophosphate + 5-O-(1-Carboxyvinyl)-3-phosphoshikimate (R03460, EC 2.5.1.19). Catalysed by 3-phosphoshikimate 1-carboxyvinyltransferase: aroA (MOO45_01530).
- 5-O-(1-Carboxyvinyl)-3-phosphoshikimate => Chorismate. 5-O-(1-Carboxyvinyl)-3-phosphoshikimate <=> Chorismate + Orthophosphate (R01714, EC 4.2.3.5). Catalysed by chorismate synthase: aroC (MOO45_01525).

The pathway described above: Phenylalanine, tyrosine and tryptophan biosynthesis - Bombilactobacillus folatiphilus
KEGG pathway bfp00400
Class: Metabolism > Amino acid metabolism
